Menaquinone biosynthesis in Micromonospora halophytica

Class: Quinol/quinone metabolism. Proteins placed by automatic annotation (unreviewed entries).

Sub-pathway: menaquinol from 1,4-dihydroxy-2-naphthoate
Step 2 of 2: demethylmenaquinone methyltransferase (EC 2.1.1.163). Genes: menG (GA0070560_11820, A0A1C5IXH5)
  a 2-demethylmenaquinol + S-adenosyl-L-methionine = a menaquinol + S-adenosyl-L-homocysteine + H(+) [RHEA:42640]

Not placed at a step:
Member: futalosine hydrolase (EC 3.2.2.26). Genes: mqnB (GA0070560_117120, A0A1C5IXZ9)
  futalosine + H2O = dehypoxanthine futalosine + hypoxanthine [RHEA:25904]
Member: aminodeoxyfutalosine synthase (EC 2.5.1.120). Genes: mqnE (GA0070560_13329, A0A1C5JIW4)
  3-[(1-carboxyvinyl)-oxy]benzoate + S-adenosyl-L-methionine + H2O = 6-amino-6-deoxyfutalosine + hydrogencarbonate + L-methionine + H(+) [RHEA:33075]
Member: cyclic dehypoxanthinyl futalosine synthase (EC 1.21.98.1). Genes: mqnC (GA0070560_11818, A0A1C5IXW6)
  dehypoxanthine futalosine + S-adenosyl-L-methionine = cyclic dehypoxanthinylfutalosinate + 5'-deoxyadenosine + L-methionine + H(+) [RHEA:33083]
Member: 5,8-dihydroxy-2-naphthoate synthase (EC 4.1.99.29). Genes: mqnD (GA0070560_117122, A0A1C5IWX1)
  cyclic dehypoxanthinylfutalosinate = 1,4-dihydroxy-6-naphthoate + dihydroxyacetone [RHEA:33087]
Member: chorismate dehydratase (EC 4.2.1.151). Genes: mqnA (GA0070560_11810, A0A1C5IXS7)
  chorismate = 3-[(1-carboxyvinyl)-oxy]benzoate + H2O [RHEA:40051]
